Organism: Burkholderia mayonis. Proteins placed by automatic annotation (unreviewed entries).

Sub-pathway: AMP from IMP
Step 1 of 2: adenylosuccinate synthase (EC 6.3.4.4). Genes: purA (WS70_09175, A0A1B4FE98)
  IMP + L-aspartate + GTP = N(6)-(1,2-dicarboxyethyl)-AMP + GDP + phosphate + 2 H(+) [RHEA:15753]
Step 2 of 2: adenylosuccinate lyase (EC 4.3.2.2). Genes: WS70_03140 (A0A1B4FB72)
  (2S)-2-[5-amino-1-(5-phospho-beta-D-ribosyl)imidazole-4-carboxamido]succinate = 5-amino-1-(5-phospho-beta-D-ribosyl)imidazole-4-carboxamide + fumarate [RHEA:23920]
  N(6)-(1,2-dicarboxyethyl)-AMP = fumarate + AMP [RHEA:16853]

Pathway: AMP biosynthesis via de novo pathway (purine metabolism) in Burkholderia mayonis.
